One subsystem of EMBL GEMs Nocardia brasiliensis ATCC 700358 HUJEG 1, a genome-scale metabolic model of Nocardia brasiliensis ATCC 700358 HUJEG 1: 12 reactions and 18 genes.
The model file names no subsystems; reactions are grouped by the subsystem or pathway that their identifiers have in BiGG, VMH, KEGG or MetaCyc, so a group may be only a fragment of its pathway.

1. Alanyl aminopeptidase (cys-gly), EC 3.4.13.18
   Cys-Gly + H2O → L-Cysteine + Glycine  (cytosol)
   Genes: WP_014982552.1 or WP_014983080.1 or WP_041562403.1

2. Cysteine synthase  Thiosulfate, EC 2.5.1.47, 2.5.1.49, 4.2.99.8
   O-Acetyl-L-serine + Reduced thioredoxin + Thiosulfate ⇌ Acetate + L-Cysteine + H+ + Sulfite + Oxidized thioredoxin  (cytosol)
   Genes: WP_014983273.1

3. Cysteine Desulfhydrase, EC 4.4.1.8
   L-Cysteine + H2O → Hydrogen sulfide + Ammonium + Pyruvate  (cytosol)
   Genes: WP_014985438.1

4. Cysteine synthase, EC 2.5.1.65
   O-Acetyl-L-serine + Hydrogen sulfide → Acetate + L-Cysteine + H+  (cytosol)
   Genes: WP_014982114.1 or WP_014983273.1 or WP_014985180.1 or WP_014988177.1 or WP_041563150.1 or WP_041564061.1

5. Cysteine desulfurase
   L-Cysteine → L-Alanine + Sulfur  (cytosol)
   Genes: WP_041562403.1

6. Cysteine synthase, EC 2.5.1.47, 2.5.1.65
   O-Acetyl-L-serine + Hydrogen sulfide → Acetate + L-Cysteine  (cytosol)
   Genes: WP_014983273.1

7. Sulfate adenyltransferase, EC 2.7.7.4
   ATP + GTP + H2O + Sulfate → Adenosine 5'-phosphosulfate + GDP + Phosphate + Diphosphate  (cytosol)
   Genes: WP_014988437.1 or (WP_014984275.1 and WP_014984276.1)

8. Adenylyl-sulfate kinase, EC 2.7.1.25
   Adenosine 5'-phosphosulfate + ATP → ADP + H+ + 3'-Phosphoadenylyl sulfate  (cytosol)
   Genes: WP_014984275.1 and WP_014984276.1

9. Phosphoadenylyl-sulfate reductase (thioredoxin), EC 1.8.4.8
   3'-Phosphoadenylyl sulfate + Reduced thioredoxin → 2 H+ + Adenosine 3',5'-bisphosphate + Sulfite + Oxidized thioredoxin  (cytosol)
   Genes: WP_014982719.1 or trxA [WP_014983374_1] or trxA [WP_014989212_1] or WP_051066477.1

10. 3',5'-bisphosphate nucleotidase, EC 3.1.3.7
   H2O + Adenosine 3',5'-bisphosphate → AMP + Phosphate  (cytosol)
   Genes: WP_014986999.1

11. S-sulfo-L-cysteine sulfite lyase
   2 Reduced glutathione + S-Sulfo-L-cysteine → L-Cysteine + Oxidized glutathione + H+ + Sulfite  (cytosol)

12. Serine O-acetyltransferase, EC 2.3.1.30
   Acetyl-CoA + L-Serine ⇌ O-Acetyl-L-serine + CoA  (cytosol)
   Genes: WP_014986353.1

Genes: WP_014984275.1, WP_014984276.1, WP_014983273.1, WP_014982552.1, WP_014983080.1, WP_041562403.1, WP_014986999.1, WP_014985438.1, WP_014982114.1, WP_014985180.1, WP_014988177.1, WP_041563150.1, WP_041564061.1, WP_014982719.1, trxA, WP_051066477.1, WP_014988437.1, WP_014986353.1

Subsystem: Cysteine Metabolism